Organism: Beta vulgaris subsp. vulgaris. Proteins placed by automatic annotation (unreviewed entries).

Member: trehalose-phosphatase (EC 3.1.3.12). Genes: BVRB_3g067590 (A0A0J8BBW6)
  alpha,alpha-trehalose 6-phosphate + H2O = alpha,alpha-trehalose + phosphate [RHEA:23420]

Pathway: trehalose biosynthesis (glycan biosynthesis) in Beta vulgaris subsp. vulgaris.
